serine racemization

Organism: Manihot esculenta
Source: CassavaCyc enzyme list, placed on PMN pathways by enzyme name (computationally predicted pathway/genome database)

Identifier: PWY-8140
Pathway class: Other Amino Acid Biosynthesis
Evidence in the reference record: experimental

Reaction steps:
1. L-serine <=> D-serine (EC 5.1.1.10, 5.1.1.18; 5.1.1.18-RXN)
   enzyme: serine racemase, encoded by Manes.02G023000, Manes.02G023300

Genes (2): Manes.02G023000, Manes.02G023300
